CDP-diacylglycerol biosynthesis in Pseudooceanicola nitratireducens

Class: Phospholipid metabolism. Proteins placed by automatic annotation (unreviewed entries).

Sub-pathway: CDP-diacylglycerol from sn-glycerol 3-phosphate
Step 3 of 3: phosphatidate cytidylyltransferase (EC 2.7.7.41). Genes: SAMN05421762_2218 (A0A1I1M172)
  a 1,2-diacyl-sn-glycero-3-phosphate + CTP + H(+) = a CDP-1,2-diacyl-sn-glycerol + diphosphate [RHEA:16229]
